Organism: Haliangium ochraceum DSM 14365, genome GCF_000024805.1 (Myxococcota); 21 of 21 orthologous groups of one pathway present.

- RpsA, Ribosomal protein S1 (COG0539): HOCH_RS02750 (WP_012825811.1, 410 aa), HOCH_RS11645 (WP_012827527.1, 608 aa)
- RpsB, Ribosomal protein S2 (COG0052): HOCH_RS26380 (WP_012830390.1, 291 aa)
- RpsC, Ribosomal protein S3 (COG0092): HOCH_RS19685 (WP_012829097.1, 223 aa)
- RpsD, Ribosomal protein S4 or related protein (COG0522): HOCH_RS19595 (WP_012829078.1, 209 aa)
- RpsE, Ribosomal protein S5 (COG0098): HOCH_RS19630 (WP_012829086.1, 166 aa)
- RpsF, Ribosomal protein S6 (COG0360): HOCH_RS36475 (WP_012829595.1, 210 aa)
- RpsG, Ribosomal protein S7 (COG0049): HOCH_RS19725 (WP_012829106.1, 162 aa)
- RpsH, Ribosomal protein S8 (COG0096): HOCH_RS19645 (WP_012829089.1, 132 aa)
- RpsI, Ribosomal protein S9 (COG0103): HOCH_RS19850 (WP_012829125.1, 131 aa)
- RpsJ, Ribosomal protein S10 (COG0051): HOCH_RS19715 (WP_012829104.1, 102 aa)
- RpsK, Ribosomal protein S11 (COG0100): HOCH_RS19600 (WP_012829079.1, 129 aa)
- RpsL, Ribosomal protein S12 (COG0048): HOCH_RS19730 (WP_012829107.1, 123 aa)
- RpsM, Ribosomal protein S13 (COG0099): HOCH_RS19605 (WP_012829080.1, 127 aa)
- RpsN, Ribosomal protein S14 (COG0199): HOCH_RS19650 (WP_012829090.1, 59 aa)
- RpsO, Ribosomal protein S15P/S13E (COG0184): HOCH_RS18910 (WP_012828946.1, 89 aa)
- RpsP, Ribosomal protein S16 (COG0228): HOCH_RS12140 (WP_012827627.1, 86 aa)
- RpsQ, Ribosomal protein S17 (COG0186): HOCH_RS19670 (WP_012829094.1, 90 aa)
- RpsR, Ribosomal protein S18 (COG0238): HOCH_RS22255 (WP_096058856.1, 80 aa)
- RpsS, Ribosomal protein S19 (COG0185): HOCH_RS19695 (WP_012829099.1, 89 aa)
- RpsT, Ribosomal protein S20 (COG0268): HOCH_RS11260 (WP_012827452.1, 88 aa)
- RpsU, Ribosomal protein S21 (COG0828): HOCH_RS00475 (WP_012825362.1, 73 aa)

Pathway or system: Ribosome 30S subunit.
